Organism: Magnolia biondii
Source: MapMan bin assignment (PLAZA 5.0)

Genes assigned to this bin (1):
- MBI05_g01294_MAGBIO

MapMan bin: Protein translocation > nucleus > nucleocytoplasmic transport > nuclear pore complex (NPC) > outer ring > scaffold nucleoporin (NUP96/MOS3)
Identifier: 23.5.1.1.1.4
Parent bin: Protein translocation > nucleus > nucleocytoplasmic transport > nuclear pore complex (NPC) > outer ring
